Cornified envelope formation - Triplophysa rosa
KEGG pathway tros04382
Organism: Triplophysa rosa (Eukaryotes > Animals > Fishes > Cypriniformes)
The steps and any description are KEGG's general ones. This genome's genes are matched to them by orthology.
Class: Organismal Systems > Development and regeneration

## Interactions and regulation (reference wiring, genes placed by orthology)
  Key: -> activation, -| inhibition, => induced expression, =| repressed expression, --- binding, -+- dissociation, ..> indirect effect, -/- lost interaction, ... state change.
  Ultra-long-chain omega-hydroxy fatty acid --- the complex of krt5 group (krt5, krt8, krt4, si:dkey-222f2.1, zgc:158846) + dsg2l/130560291 [DSG2]

## Genes
  sptlc1 (130546560): serine palmitoyltransferase [K00654; EC 2.3.1.50]
  sptlc3 (130559065): serine palmitoyltransferase [K00654; EC 2.3.1.50]
  sptlc2a (130560322): serine palmitoyltransferase [K00654; EC 2.3.1.50]
  sptlc2b (130566139): serine palmitoyltransferase [K00654; EC 2.3.1.50]
  ugcg (130545798): ceramide glucosyltransferase [K00720; EC 2.4.1.80]
  130558170: lysosomal acid glucosylceramidase-like isoform X1 [K01201; EC 3.2.1.45]
  furinb (130551830): furin (paired basic amino acid cleaving enzyme) b [K01349; EC 3.4.21.75]
  furina (130566199): furin (paired basic amino acid cleaving enzyme) a [K01349; EC 3.4.21.75]
  capn1b (130548322): calpain-1 [K01367; EC 3.4.22.52]
  capn1 (130555445): calpain-1 [K01367; EC 3.4.22.52]
  si:ch211-202f3.3 (130559785): calpain-1 [K01367; EC 3.4.22.52]
  si:dkeyp-50d11.2 (130569748): calpain-1 [K01367; EC 3.4.22.52]
  blmh (130564655): bleomycin hydrolase [K01372; EC 3.4.22.40]
  padi2 (130556337): protein-arginine deiminase [K01481; EC 3.5.3.15]
  hal (130552056): histidine ammonia-lyase [K01745; EC 4.3.1.3]
  ppp2r1ba (130549022): protein phosphatase 2, regulatory subunit A, beta a [K03456]
  ppp2r1bb (130564988): serine/threonine-protein phosphatase 2A 65 kDa regulatory subunit A beta isoform [K03456]
  ppp2r2ab (130546260): serine/threonine-protein phosphatase 2A 55 kDa regulatory subunit B alpha isoform [K04354]
  ppp2r2ca (130553588): protein phosphatase 2, regulatory subunit B, gamma a [K04354]
  ppp2r2cb (130563519): serine/threonine-protein phosphatase 2A 55 kDa regulatory subunit B beta isoform [K04354]
  ppp2r2ba (130563626): serine/threonine-protein phosphatase 2A 55 kDa regulatory subunit B beta isoform isoform X1 [K04354]
  ppp2r2aa (130567973): serine/threonine-protein phosphatase 2A 55 kDa regulatory subunit B alpha isoform [K04354]
  ppp2r2d (130569067): serine/threonine-protein phosphatase 2A 55 kDa regulatory subunit B delta isoform [K04354]
  ppp2r2bb (130569811): protein phosphatase 2, regulatory subunit B, beta b isoform X1 [K04354]
  ppp2cb (130545706): serine/threonine-protein phosphatase 2A catalytic subunit beta isoform [K04382; EC 3.1.3.16]
  ppp2caa (130564160): protein phosphatase 2 catalytic subunit alpha a [K04382; EC 3.1.3.16]
  ppp2cab (130570660): serine/threonine-protein phosphatase 2A catalytic subunit alpha isoform [K04382; EC 3.1.3.16]
  kdsr (130553899): 3-dehydrosphinganine reductase [K04708; EC 1.1.1.102]
  tgm1l1 (130549689): protein-glutamine gamma-glutamyltransferase K [K05619; EC 2.3.2.13]
  abca12 (130555592): uncharacterized protein abca12 isoform X1 [K05646]
  tjp1b (130551642): tight junction protein 1 [K05701]
  tjp1a (130562312): tight junction protein 1 [K05701]
  cldn7b (130545720): claudin-7-B [K06087]
  cldn5b (130546272): claudin-5b [K06087]
  cldn11b (130546844): claudin-11b [K06087]
  130548371: claudin-1 [K06087]
  cldn23.2 (130549758): claudin-23 [K06087]
  cldn18 (130550029): claudin-18 [K06087]
  cldn26 (130550217): putative claudin-24 [K06087]
  cldn15b (130551382): claudin-15b isoform X1 [K06087]
  cldng (130552395): claudin-like protein ZF-A9 [K06087]
  cldn31 (130553241): claudin-9 [K06087]
  cldn7a (130553635): claudin-7-A [K06087]
  cldn1 (130554452): claudin-1 [K06087]
  cldn11a (130554523): claudin-11a [K06087]
  cldn15la (130554844): claudin 15-like a [K06087]
  cldn10c (130555972): claudin-10 isoform X1 [K06087]
  130556370: claudin-18-like [K06087]
  cldn10a (130556557): claudin-10a [K06087]
  cldn34a (130557175): claudin-34 [K06087]
  cldn12 (130557433): claudin-12 [K06087]
  cldn15a (130558383): claudin-15a [K06087]
  130559899: claudin-20 [K06087]
  cldni (130561968): claudin i [K06087]
  130564482: claudin-4-like [K06087]
  cldn15lb (130564593): claudin 15-like b isoform X1 [K06087]
  130564854: claudin-8-like [K06087]
  130564855: claudin-4-like [K06087]
  cldnf (130565323): claudin f [K06087]
  130565324: claudin-4-like [K06087]
  130565325: claudin-4-like [K06087]
  130565327: claudin-9 [K06087]
  130565328: claudin-3-like [K06087]
  130565329: claudin-4-like [K06087]
  130565330: claudin-4-like [K06087]
  130565331: claudin-4-like [K06087]
  130565332: claudin-4-like [K06087]
  130566378: claudin-20 [K06087]
  cldn35 (130567407): claudin-4 [K06087]
  cldn5a (130568634): claudin 5a [K06087]
  130569935: claudin-4-like [K06087]
  130569936: claudin-like protein ZF-A89 [K06087]
  cldn30 (130570015): claudin-4 [K06087]
  130570104: claudin-4 [K06087]
  130570105: claudin-like protein ZF-A89 [K06087]
  cldn2 (130570203): claudin-2 isoform X1 [K06087]
  130570502: claudin-4-like [K06087]
  130570547: claudin-3-like [K06087]
  130570618: claudin-4-like [K06087]
  cldn3d (130570713): claudin 3d [K06087]
  cldn28 (130570766): claudin-4 [K06087]
  130570843: claudin-34-like [K06087]
  130570844: putative claudin-24 [K06087]
  cldn19 (130570874): claudin-19 isoform X1 [K06087]
  si:ch73-61d6.3 (130568582): occludin [K06088]
  col4a5 (130554178): collagen type IV alpha [K06237]
  col4a2 (130556024): collagen type IV alpha [K06237]
  col4a1 (130556025): collagen type IV alpha [K06237]
  col4a6 (130556946): collagen type IV alpha [K06237]
  col4a3 (130564496): collagen type IV alpha [K06237]
  col4a4 (130564602): collagen type IV alpha [K06237]
  si:ch211-241e1.3 (130554651): laminin, alpha 3/5 [K06240]
  lama5 (130571851): laminin, alpha 3/5 [K06240]
  lamb3 (130548734): laminin, beta 3 [K06244]
  lamc2 (130554985): laminin, gamma 2 [K06246]
  itga6b (130552605): integrin alpha-6b isoform X1 [K06485]
  itga6a (130555842): integrin alpha-6 isoform X1 [K06485]
  itga6l (130563707): integrin alpha-6 [K06485]
  itgb4 (130567759): integrin beta-4 isoform X1 [K06525]
  dsg2l (130554277): desmoglein 2 [K07597]
  130560291: desmoglein 2 [K07597]
  col17a1a (130552399): collagen type XVII alpha [K07603]
  col17a1b (130559723): collagen type XVII alpha [K07603]
  130545407: keratin, type I cytoskeletal 18 [K07604]
  130566786: keratin, type I cytoskeletal 13-like [K07604]
  130571567: keratin, type I cytoskeletal 47 kDa-like [K07604]
  130571636: keratin, type I cytoskeletal 42-like [K07604]
  krt5 (130545185): type II keratin, basic [K07605]
  krt8 (130545309): type II keratin, basic [K07605]
  si:dkey-222f2.1 (130549119): type II keratin, basic [K07605]
  krt4 (130556431): type II keratin, basic [K07605]
  zgc:158846 (130556661): type II keratin, basic [K07605]
  st14a (130563169): suppressor of tumorigenicity protein 14 [K08670; EC 3.4.21.109]
  st14 (130565001): suppressor of tumorigenicity protein 14 [K08670; EC 3.4.21.109]
  st14b (130569814): suppressor of tumorigenicity protein 14 [K08670; EC 3.4.21.109]
  pcsk6 (130552153): proprotein convertase subtilisin/kexin type 6 [K08672; EC 3.4.21.-]
  ephx2 (130560511): bifunctional epoxide hydrolase 2 [K08726; EC 3.3.2.10, 3.1.3.76]
  slc27a4 (130546177): long-chain fatty acid transport protein 4 [K08745; EC 6.2.1.-]
  slc27a1b (130552892): long-chain fatty acid transport protein 1b [K08745; EC 6.2.1.-]
  slc27a1a (130562267): long-chain fatty acid transport protein 1a [K08745; EC 6.2.1.-]
  jupb (130566929): junction plakoglobin [K10056]
  jupa (130570973): junction plakoglobin [K10056]
  elovl1a (130554784): elongation of very long chain fatty acids protein 1a [K10247; EC 2.3.1.199]
  elovl1b (130570992): elongation of very long chain fatty acids protein 1b [K10247; EC 2.3.1.199]
  elovl4a (130558663): elongation of very long chain fatty acids protein 4a [K10249; EC 2.3.1.199]
  elovl8b (130568471): ELOVL fatty acid elongase 8b [K10249; EC 2.3.1.199]
  elovl4b (130571924): elongation of very long chain fatty acids protein 4b [K10249; EC 2.3.1.199]
  dspa (130553843): desmoplakin [K10381]
  wu:fi04e12 (130565545): desmoplakin [K10381]
  dst (130558856): dystonin [K10382]
  evpla (130556968): envoplakin [K10383]
  evplb (130561084): envoplakin [K10383]
  ppl (130561832): periplakin [K10386]
  pkp1b (130556303): plakophilin 1 [K10387]
  plecb (130558647): plectin [K10388]
  pleca (130566763): plectin [K10388]
  ppp2r3a (130554422): serine/threonine-protein phosphatase 2A regulatory subunit B'' subunit alpha [K11583]
  ppp2r3b (130555961): serine/threonine-protein phosphatase 2A regulatory subunit B'' subunit beta isoform X1 [K11583]
  ppp2r3c (130560435): serine/threonine-protein phosphatase 2A regulatory subunit B'' subunit gamma [K11583]
  ppp2r5b (130555602): serine/threonine-protein phosphatase 2A 56 kDa regulatory subunit beta isoform [K11584]
  ppp2r5eb (130558852): protein phosphatase 2, regulatory subunit B', epsilon isoform X1 [K11584]
  ppp2r5d (130559478): serine/threonine-protein phosphatase 2A 56 kDa regulatory subunit delta isoform [K11584]
  ppp2r5ca (130559986): serine/threonine-protein phosphatase 2A 56 kDa regulatory subunit gamma isoform isoform X1 [K11584]
  ppp2r5cb (130565404): protein phosphatase 2, regulatory subunit B', gamma b isoform X1 [K11584]
  ppp2r5ea (130565508): protein phosphatase 2, regulatory subunit B', epsilon isoform X1 [K11584]
  ppp2r5a (130565513): serine/threonine-protein phosphatase 2A 56 kDa regulatory subunit alpha isoform [K11584]
  pkp2 (130548235): plakophilin 2 [K12642]
  abhd5a (130558545): 1-acylglycerol-3-phosphate O-acyltransferase ABHD5 [K13699; EC 2.3.1.51]
  abhd5b (130567257): 1-acylglycerol-3-phosphate O-acyltransferase ABHD5 [K13699; EC 2.3.1.51]
  col7a1 (130550366): collagen type VII alpha [K16628]
  gba2 (130558690): non-lysosomal glucosylceramidase [K17108; EC 3.2.1.45]
  s100a10b (130557652): protein S100-A10b [K17274]
  s100a10a (130566695): protein S100-A10a [K17274]
  s100a1 (130557530): protein S100-A1 [K23758]
  s100t (130557912): S100 calcium binding protein T [K23758]
  s100s (130566667): S100 calcium binding protein S isoform X1 [K23758]
  130557640: ictacalcin-like [K23761]
  130557809: ictacalcin-like [K23761]
  s100a11 (130566668): protein S100-A11 [K23765]
  130558132: protein S100-A13-like [K23767]
  s100v2 (130560783): S100 calcium binding protein V2 [K23767]
  si:ch211-105c13.3 (130557591): protein S100-A16 [K23768]
  s100u (130566666): S100 calcium binding protein U [K23768]
  cers3a (130552865): very-long-chain ceramide synthase / ultra-long-chain ceramide synthase [K24622; EC 2.3.1.297, 2.3.1.298]
  cers3b (130563292): very-long-chain ceramide synthase / ultra-long-chain ceramide synthase [K24622; EC 2.3.1.297, 2.3.1.298]
  kazna (130567843): kazrin [K28344]
  kaznb (130571036): kazrin [K28344]
  pkp3a (130551758): plakophilin 3 [K28841]
  pkp3b (130558681): plakophilin 3 [K28841]
